Organism: Mycobacterium stomatepiae. Proteins placed by automatic annotation (unreviewed entries).

Other members. Genes: MSTO_33750 (A0A7I7QA23)

Pathway: guanine degradation (purine metabolism) in Mycobacterium stomatepiae.
